Protein biosynthesis > ribosome biogenesis > large ribosomal subunit (LSU) > LSU proteome > component RPL39
Marchantia polymorpha, MapMan bin assignment (PLAZA 5.0)

Identifier: 17.1.2.1.42
Parent bin: Protein biosynthesis > ribosome biogenesis > large ribosomal subunit (LSU) > LSU proteome

Genes assigned to this bin (1):
- Mapoly0002s0182
